Pathway: Cyanoamino acid metabolism - Mycolicibacter hiberniae
KEGG pathway mhib00460
Organism: Mycolicibacter hiberniae (Prokaryotes > Bacteria > Actinomycetota > Mycolicibacter)
Derived from the reference map by orthology, which does not show that the pathway is active here.
Class: Metabolism > Metabolism of other amino acids

Reactions:
- alpha-Aminopropiononitrile => Alanine. alpha-Aminopropiononitrile + 2 H2O <=> Alanine + Ammonia (R03542, EC 3.5.5.1). Catalysed by nitrilase: MHIB_11990, MHIB_38620.
- gamma-Amino-gamma-cyanobutanoate => Glutamate. gamma-Amino-gamma-cyanobutanoate + 2 H2O <=> Glutamate + Ammonia (R01887, EC 3.5.5.1). Catalysed by nitrilase: MHIB_11990, MHIB_38620.
- L-Asparagine => L-Aspartate. L-Asparagine + H2O <=> L-Aspartate + Ammonia (R00485, EC 3.5.1.1). Catalysed by L-asparaginase: ansA (MHIB_16350).
- Glycine <=> L-Serine. 5,10-Methylenetetrahydrofolate + Glycine + H2O <=> Tetrahydrofolate + L-Serine (R00945, EC 2.1.2.1). Catalysed by glycine hydroxymethyltransferase: glyA1 (MHIB_05980).
